Organism: Allacma fusca. Proteins placed by automatic annotation (unreviewed entries).

Member: cholesterol 7-desaturase (EC 1.14.19.21). Genes: AFUS01_LOCUS1377 (A0A8J2JD00), AFUS01_LOCUS42361 (A0A8J2LCP0), AFUS01_LOCUS2407 (A0A8J2NS28), AFUS01_LOCUS10256 (A0A8J2NWH2)
  cholesterol + NADPH + O2 + H(+) = 7-dehydrocholesterol + NADP(+) + 2 H2O [RHEA:45024]
  cholesterol + NADH + O2 + H(+) = 7-dehydrocholesterol + NAD(+) + 2 H2O [RHEA:51644]
Member: cholesterol 7-desaturase (EC 1.14.19.21). Genes: AFUS01_LOCUS8512 (A0A8J2JQ98), AFUS01_LOCUS9278 (A0A8J2JRC1), AFUS01_LOCUS37933 (A0A8J2LA58), AFUS01_LOCUS44026 (A0A8J2LFU0), AFUS01_LOCUS47274 (A0A8J2PNZ8)
  cholesterol + NADH + O2 + H(+) = 7-dehydrocholesterol + NAD(+) + 2 H2O [RHEA:51644]
  cholesterol + NADPH + O2 + H(+) = 7-dehydrocholesterol + NADP(+) + 2 H2O [RHEA:45024]
Other members. Genes: AFUS01_LOCUS17505 (A0A8J2NW45)

Pathway: dafachronic acid biosynthesis (steroid hormone biosynthesis) in Allacma fusca.
